Mycolic acid biosynthesis - Spongiibacter taiwanensis
KEGG pathway staw00074
Organism: Spongiibacter taiwanensis (Prokaryotes > Bacteria > other Gammaproteobacteria > Spongiibacter)
Derived from the reference map by orthology, which does not show that the pathway is active here.
Only part of this genome's gene assignments is listed here.
Class: Metabolism > Lipid metabolism

Mycolic acids are alpha-alkyl, beta-hydroxy long-chain fatty acids, which are essential components of the cell walls of mycobacteria and related bacteria such as Nocardia and Rhodococcus. The structures of mycolic acids are composed of a meromycolic chain and an alpha-branch. Functional groups and carbon chain lengths vary depending on the genus, species and strain levels of bacteria. Corynebacteria also synthesize mycolic acids, called corynomycolic acids, which are shorter and less modified than mycobacterial mycolic acids. In mycobacteria, the biosynthetic pathway starts with de novo synthesis and elongation of fatty acids by FAS I and FAS II, respectively. FAS II products undergo further elongation, desaturation and modification to produce meromycolic acids, while carboxylation of very-long-chain acyl-CoA further elongated by FAS I yields carboxyacyl-CoA (alpha-branch). Mycolic beta-ketoester formed by condensation of the activated meromycolic chain and the carboxylated acyl chain, upon reduction, leads to the mature mycolate, TMM (trehalose monomycolate). Mycolyltransferase (Ag85) then catalyzes the transfer of a mycolate from TMM to the cell wall arabinogalactan and to other TMMs to form mAGP and TDM (trehalose dimycolate), respectively.

Reactions:
* Malonyl-CoA + Acyl-carrier protein => Malonyl-[acyl-carrier protein]. Malonyl-CoA + Acyl-carrier protein <=> CoA + Malonyl-[acyl-carrier protein] (R01626, EC 2.3.1.39). Catalysed by [acyl-carrier-protein] S-malonyltransferase: fabD (NCG89_01000).
